Pathway: Folate biosynthesis - Shewanella halifaxensis
KEGG pathway shl00790
Organism: Shewanella halifaxensis (Prokaryotes > Bacteria > other Gammaproteobacteria > Shewanella)
Derived from the reference map by orthology, which does not show that the pathway is active here.
Class: Metabolism > Metabolism of cofactors and vitamins

Tetrahydrofolate biosynthesis, GTP => THF (module M00126, complete in this genome)
Step 1: GTP => Formamidopyrimidine nucleoside triphosphate. GTP + H2O <=> Formamidopyrimidine nucleoside triphosphate (R00428, EC 3.5.4.16). Catalysed by GTP cyclohydrolase IA: Shal_0424.
Step 2: Formamidopyrimidine nucleoside triphosphate => 2,5-Diaminopyrimidine nucleoside triphosphate. Formamidopyrimidine nucleoside triphosphate + H2O <=> 2,5-Diaminopyrimidine nucleoside triphosphate + Formate (R05046, EC 3.5.4.16). Catalysed by GTP cyclohydrolase IA: Shal_0424.
Step 3: 2,5-Diaminopyrimidine nucleoside triphosphate <=> 2,5-Diamino-6-(5'-triphosphoryl-3',4'-trihydroxy-2'-oxopentyl)-amino-4-oxopyrimidine (R05048, EC 3.5.4.16). Catalysed by GTP cyclohydrolase IA: Shal_0424.
Step 4: 2,5-Diamino-6-(5'-triphosphoryl-3',4'-trihydroxy-2'-oxopentyl)-amino-4-oxopyrimidine => 7,8-Dihydroneopterin 3'-triphosphate. 7,8-Dihydroneopterin 3'-triphosphate + H2O <=> 2,5-Diamino-6-(5'-triphosphoryl-3',4'-trihydroxy-2'-oxopentyl)-amino-4-oxopyrimidine (R04639, EC 3.5.4.16). Catalysed by GTP cyclohydrolase IA: Shal_0424.
Step 5: 7,8-Dihydroneopterin 3'-triphosphate => Dihydroneopterin phosphate. Reaction R04638. No gene is listed for this step.
Step 6: Dihydroneopterin phosphate => 7,8-Dihydroneopterin. Reaction R04621. No gene is listed for this step.
  Alternative to steps 5-6: 7,8-Dihydroneopterin 3'-triphosphate => 7,8-Dihydroneopterin. 7,8-Dihydroneopterin 3'-triphosphate + 3 H2O <=> 7,8-Dihydroneopterin + 3 Orthophosphate (R04620, EC 3.1.3.1). Catalysed by alkaline phosphatase: Shal_0699, Shal_1039; alkaline phosphatase D: Shal_0874.
Step 7: 7,8-Dihydroneopterin => 6-(Hydroxymethyl)-7,8-dihydropterin. 7,8-Dihydroneopterin <=> Glycolaldehyde + 6-(Hydroxymethyl)-7,8-dihydropterin (R03504, EC 4.1.2.25). Catalysed by 7,8-dihydroneopterin aldolase/epimerase/oxygenase: Shal_1011.
Step 8: 6-(Hydroxymethyl)-7,8-dihydropterin => 6-Hydroxymethyl-7,8-dihydropterin diphosphate. ATP + 6-(Hydroxymethyl)-7,8-dihydropterin <=> AMP + 6-Hydroxymethyl-7,8-dihydropterin diphosphate (R03503, EC 2.7.6.3). Catalysed by 2-amino-4-hydroxy-6-hydroxymethyldihydropteridine diphosphokinase: Shal_1012, Shal_0751.
Step 9: From the product of step 7: 6-(Hydroxymethyl)-7,8-dihydropterin => Dihydropteroate. 6-(Hydroxymethyl)-7,8-dihydropterin + 4-Aminobenzoate <=> Dihydropteroate + H2O (R03066, EC 2.5.1.15). Catalysed by dihydropteroate synthase: Shal_3153.
Step 10: From the product of step 8: 6-Hydroxymethyl-7,8-dihydropterin diphosphate => Dihydropteroate. 6-Hydroxymethyl-7,8-dihydropterin diphosphate + 4-Aminobenzoate <=> Diphosphate + Dihydropteroate (R03067, EC 2.5.1.15). Catalysed by dihydropteroate synthase: Shal_3153.
Step 11: Dihydropteroate => Dihydrofolate. ATP + Dihydropteroate + L-Glutamate <=> ADP + Orthophosphate + Dihydrofolate (R02237, EC 6.3.2.12, 6.3.2.17). Catalysed by dihydrofolate synthase / folylpolyglutamate synthase: Shal_2640.
Step 12: Dihydrofolate <=> Tetrahydrofolate. Tetrahydrofolate + NAD+ <=> Dihydrofolate + NADH + H+ (R00936, EC 1.5.1.3). Catalysed by dihydrofolate reductase: Shal_0910. Alternatively: Tetrahydrofolate + NADP+ <=> Dihydrofolate + NADPH + H+ (R00939, EC 1.5.1.3). Catalysed by dihydrofolate reductase: Shal_0910.

Molybdenum cofactor biosynthesis, GTP => molybdenum cofactor (module M00880, complete in this genome)
Step 1: GTP => (8S)-3',8-Cyclo-7,8-dihydroguanosine 5'-triphosphate. GTP + S-Adenosyl-L-methionine + Reduced acceptor <=> (8S)-3',8-Cyclo-7,8-dihydroguanosine 5'-triphosphate + 5'-Deoxyadenosine + L-Methionine + Acceptor (R09394, EC 4.1.99.22). Catalysed by GTP 3',8-cyclase: Shal_0144, Shal_0122.
Step 2: (8S)-3',8-Cyclo-7,8-dihydroguanosine 5'-triphosphate => Precursor Z. (8S)-3',8-Cyclo-7,8-dihydroguanosine 5'-triphosphate + H2O <=> Precursor Z + Diphosphate (R11372, EC 4.6.1.17). Catalysed by cyclic pyranopterin monophosphate synthase: Shal_0124.
Step 3: Precursor Z => Molybdopterin. Precursor Z + 2 Thiocarboxy-[sulfur-carrier protein] <=> Molybdopterin + 2 Sulfur-carrier protein (R09395, EC 2.8.1.12). Catalysed by molybdopterin synthase catalytic subunit: Shal_0126.
Step 4: Molybdopterin => Adenylated molybdopterin. ATP + Molybdopterin <=> Diphosphate + Adenylated molybdopterin (R09726, EC 2.7.7.75). Catalysed by molybdopterin adenylyltransferase: Shal_0123; molybdopterin adenylyltransferase: Shal_0055.
Step 5: Adenylated molybdopterin => Molybdoenzyme molybdenum cofactor. Adenylated molybdopterin + Molybdate <=> Molybdoenzyme molybdenum cofactor + AMP + H2O (R09735, EC 2.10.1.1). Catalysed by molybdopterin molybdotransferase: Shal_0145, Shal_4190.

PreQ1 biosynthesis, GTP => 7-Aminomethyl-7-deazaguanine (module M00988, partly present)
Step 1: GTP => Formamidopyrimidine nucleoside triphosphate. Reaction R00428 (Shal_0424), as in step 1 of module M00126.
Step 2: Formamidopyrimidine nucleoside triphosphate => 2,5-Diaminopyrimidine nucleoside triphosphate. Reaction R05046 (Shal_0424), as in step 2 of module M00126.
Step 3: 2,5-Diaminopyrimidine nucleoside triphosphate => 2,5-Diamino-6-(5'-triphosphoryl-3',4'-trihydroxy-2'-oxopentyl)-amino-4-oxopyrimidine. Reaction R05048 (Shal_0424), as in step 3 of module M00126.
Step 4: 2,5-Diamino-6-(5'-triphosphoryl-3',4'-trihydroxy-2'-oxopentyl)-amino-4-oxopyrimidine => 7,8-Dihydroneopterin 3'-triphosphate. Reaction R04639 (Shal_0424), as in step 4 of module M00126.
Step 5: 7,8-Dihydroneopterin 3'-triphosphate => 6-Carboxy-5,6,7,8-tetrahydropterin. Reaction R09959. No gene is listed for this step.
Step 6: 6-Carboxy-5,6,7,8-tetrahydropterin => 7-Carboxy-7-carbaguanine. 6-Carboxy-5,6,7,8-tetrahydropterin <=> 7-Carboxy-7-carbaguanine + Ammonia (R10002, EC 4.3.99.3). Catalysed by 7-carboxy-7-deazaguanine synthase: Shal_1936.
Step 7: 7-Carboxy-7-carbaguanine => 7-Cyano-7-carbaguanine. 2 ATP + Ammonia + 7-Carboxy-7-carbaguanine <=> 2 AMP + 2 Diphosphate + 7-Cyano-7-carbaguanine (R09978, EC 6.3.4.20). Catalysed by 7-cyano-7-deazaguanine synthase: Shal_1935.
Step 8: 7-Cyano-7-carbaguanine => 7-Aminomethyl-7-carbaguanine. 7-Aminomethyl-7-carbaguanine + 2 NADP+ <=> 7-Cyano-7-carbaguanine + 2 NADPH + 2 H+ (R07605, EC 1.7.1.13). Catalysed by 7-cyano-7-deazaguanine reductase: Shal_2999.

Further reactions
  GTP => 2,5-Diamino-6-(5-phospho-D-ribosylamino)pyrimidin-4(3H)-one. GTP + 4 H2O <=> Formate + 2,5-Diamino-6-(5-phospho-D-ribosylamino)pyrimidin-4(3H)-one + 2 Orthophosphate (R00425, EC 3.5.4.25). Catalysed by GTP cyclohydrolase II: Shal_2689; 3,4-dihydroxy 2-butanone 4-phosphate synthase / GTP cyclohydrolase II: Shal_1207.
  7,8-Dihydroneopterin 3'-triphosphate <=> 7,8-Dihydromonapterin 3'-triphosphate (R11082, EC 5.1.99.7). Catalysed by D-erythro-7,8-dihydroneopterin triphosphate epimerase: Shal_2601.
  7,8-Dihydroneopterin => 7,8-Dihydroxanthopterin. 7,8-Dihydroneopterin + Oxygen <=> 7,8-Dihydroxanthopterin + Formate + Glycolaldehyde (R11037, EC 1.13.11.81). Catalysed by 7,8-dihydroneopterin aldolase/epimerase/oxygenase: Shal_1011.
  7,8-Dihydroneopterin <=> 7,8-Dihydromonapterin (R11073, EC 5.1.99.8). Catalysed by 7,8-dihydroneopterin aldolase/epimerase/oxygenase: Shal_1011.
  4-(beta-D-Ribofuranosyl)aniline 5'-phosphate + 6-Hydroxymethyl-7,8-dihydropterin diphosphate => N-[(7,8-Dihydropterin-6-yl)methyl]-4-(beta-D-ribofuranosyl)aniline 5'-phosphate. 6-Hydroxymethyl-7,8-dihydropterin diphosphate + 4-(beta-D-Ribofuranosyl)aniline 5'-phosphate <=> N-[(7,8-Dihydropterin-6-yl)methyl]-4-(beta-D-ribofuranosyl)aniline 5'-phosphate + Diphosphate (R10339, EC 2.5.1.105). Catalysed by 7,8-dihydropterin-6-yl-methyl-4-(beta-D-ribofuranosyl)aminobenzene 5'-phosphate synthase: Shal_2159.
  Dihydrofolate <=> Folate. Dihydrofolate + NAD+ <=> Folate + NADH + H+ (R02235, EC 1.5.1.3). Catalysed by dihydrofolate reductase: Shal_0910.
  Folate => Tetrahydrofolate. Tetrahydrofolate + 2 NAD+ <=> Folate + 2 NADH + 2 H+ (R00937, EC 1.5.1.3). Catalysed by dihydrofolate reductase: Shal_0910.
  Tetrahydrofolate <=> THF-L-glutamate. ATP + Tetrahydrofolate + L-Glutamate <=> ADP + Orthophosphate + THF-L-glutamate (R00942, EC 6.3.2.17). Catalysed by dihydrofolate synthase / folylpolyglutamate synthase: Shal_2640.
  Folate => Tetrahydrofolate. Tetrahydrofolate + 2 NADP+ <=> Folate + 2 NADPH + 2 H+ (R00940, EC 1.5.1.3). Catalysed by dihydrofolate reductase: Shal_0910.
  Dihydrofolate <=> Folate. Dihydrofolate + NADP+ <=> Folate + NADPH + H+ (R02236, EC 1.5.1.3). Catalysed by dihydrofolate reductase: Shal_0910.
  Tetrahydrobiopterin => 4a-Hydroxytetrahydrobiopterin. L-Phenylalanine + Tetrahydrobiopterin + Oxygen <=> L-Tyrosine + 4a-Hydroxytetrahydrobiopterin (R07211, EC 1.14.16.1). Catalysed by phenylalanine-4-hydroxylase: Shal_1531.
  4a-Hydroxytetrahydrobiopterin => Dihydrobiopterin. 4a-Hydroxytetrahydrobiopterin <=> Dihydrobiopterin + H2O (R04734, EC 4.2.1.96). Catalysed by 4a-hydroxytetrahydrobiopterin dehydratase: Shal_1532.
  7,8-Dihydrobiopterin => Tetrahydrobiopterin. Tetrahydrobiopterin + NADP+ <=> 7,8-Dihydrobiopterin + NADPH + H+ (R11765, EC 1.5.1.3, 1.5.1.33). Catalysed by dihydrofolate reductase: Shal_0910; pteridine reductase: Shal_2019.
  Molybdoenzyme molybdenum cofactor => Guanylyl molybdenum cofactor. Molybdoenzyme molybdenum cofactor + GTP <=> Guanylyl molybdenum cofactor + Diphosphate (R11581, EC 2.7.7.77). Catalysed by molybdenum cofactor guanylyltransferase: Shal_0146.
  Molybdoenzyme molybdenum cofactor => Cytidylyl molybdenum cofactor. Molybdoenzyme molybdenum cofactor + CTP <=> Cytidylyl molybdenum cofactor + Diphosphate (R11582, EC 2.7.7.76). Catalysed by molybdenum cofactor cytidylyltransferase: Shal_0647.
  Chorismate => 4-Amino-4-deoxychorismate. Chorismate + L-Glutamine <=> 4-Amino-4-deoxychorismate + L-Glutamate (R01716, EC 2.6.1.85). Catalysed by para-aminobenzoate synthetase component II: Shal_3613; para-aminobenzoate synthetase component I: Shal_2257.
  4-Amino-4-deoxychorismate => 4-Aminobenzoate. 4-Amino-4-deoxychorismate <=> 4-Aminobenzoate + Pyruvate (R05553, EC 4.1.3.38). Catalysed by 4-amino-4-deoxychorismate lyase: Shal_2378.
  Biopterin => Tetrahydrobiopterin. Tetrahydrobiopterin + 2 NADP+ <=> Biopterin + 2 NADPH + 2 H+ (R01812, EC 1.5.1.33). Catalysed by pteridine reductase: Shal_2019.
  Biopterin => 7,8-Dihydrobiopterin. 7,8-Dihydrobiopterin + NADP+ <=> Biopterin + NADPH + H+ (R12644, EC 1.5.1.33). Catalysed by pteridine reductase: Shal_2019.
  THF-polyglutamate <=> THF-polyglutamate. ATP + THF-polyglutamate(n) + L-Glutamate <=> ADP + Orthophosphate + THF-polyglutamate(n+1) (R04241, EC 6.3.2.17). Catalysed by dihydrofolate synthase / folylpolyglutamate synthase: Shal_2640.

Modules complete in this genome
  Tetrahydrofolate biosynthesis, GTP => THF (M00126)
  Molybdenum cofactor biosynthesis, GTP => molybdenum cofactor (M00880)
